Pentose phosphate pathway in Pseudodesulfovibrio alkaliphilus

Class: Carbohydrate degradation. Proteins placed by automatic annotation (unreviewed entries).

Sub-pathway: D-glyceraldehyde 3-phosphate and beta-D-fructose 6-phosphate from D-ribose 5-phosphate and D-xylulose 5-phosphate (non-oxidative stage)
Step 2 of 3: transaldolase (EC 2.2.1.2). Genes: fsa (GKC30_03325, A0A7K1KL37)
  D-sedoheptulose 7-phosphate + D-glyceraldehyde 3-phosphate = D-erythrose 4-phosphate + beta-D-fructose 6-phosphate [RHEA:17053]

Sub-pathway: D-ribulose 5-phosphate from D-glucose 6-phosphate (oxidative stage)
Step 2 of 3: 6-phosphogluconolactonase (EC 3.1.1.31). Genes: pgl (GKC30_13015, A0A7K1KR51)
  6-phospho-D-glucono-1,5-lactone + H2O = 6-phospho-D-gluconate + H(+) [RHEA:12556]
